A KEGG organism pathway
Organism: Solanum stenotomum (Eukaryotes > Plants > Eudicots > Nightshade family)
Derived from the reference map by orthology, which does not show that the pathway is active here.

Reaction sequence 1
1. 5-Phospho-alpha-D-ribose 1-diphosphate <=> 1-(5-Phospho-D-ribosyl)-ATP. 1-(5-Phospho-D-ribosyl)-ATP + Diphosphate <=> ATP + 5-Phospho-alpha-D-ribose 1-diphosphate (R01071, EC 2.4.2.17). Catalysed by ATP phosphoribosyltransferase: 125876859.
2. 1-(5-Phospho-D-ribosyl)-ATP => Phosphoribosyl-AMP. 1-(5-Phospho-D-ribosyl)-ATP + H2O <=> Phosphoribosyl-AMP + Diphosphate (R04035, EC 3.6.1.31). Catalysed by phosphoribosyl-AMP cyclohydrolase / phosphoribosyl-ATP pyrophosphohydrolase: 125863161.
3. Phosphoribosyl-AMP => 5-(5-Phospho-D-ribosylaminoformimino)-1-(5-phosphoribosyl)-imidazole-4-carboxamide. Phosphoribosyl-AMP + H2O <=> 5-(5-Phospho-D-ribosylaminoformimino)-1-(5-phosphoribosyl)-imidazole-4-carboxamide (R04037, EC 3.5.4.19). Catalysed by phosphoribosyl-AMP cyclohydrolase / phosphoribosyl-ATP pyrophosphohydrolase: 125863161.
4. 5-(5-Phospho-D-ribosylaminoformimino)-1-(5-phosphoribosyl)-imidazole-4-carboxamide <=> N-(5'-Phospho-D-1'-ribulosylformimino)-5-amino-1-(5''-phospho-D-ribosyl)-4-imidazolecarboxamide (R04640, EC 5.3.1.16). Catalysed by phosphoribosylformimino-5-aminoimidazole carboxamide ribotide isomerase: 125869120.
5. N-(5'-Phospho-D-1'-ribulosylformimino)-5-amino-1-(5''-phospho-D-ribosyl)-4-imidazolecarboxamide => D-erythro-1-(Imidazol-4-yl)glycerol 3-phosphate. N-(5'-Phospho-D-1'-ribulosylformimino)-5-amino-1-(5''-phospho-D-ribosyl)-4-imidazolecarboxamide + L-Glutamine <=> D-erythro-1-(Imidazol-4-yl)glycerol 3-phosphate + 1-(5'-Phosphoribosyl)-5-amino-4-imidazolecarboxamide + L-Glutamate (R04558, EC 4.3.2.10). Catalysed by imidazole glycerol-phosphate synthase: 125876081.
6. D-erythro-1-(Imidazol-4-yl)glycerol 3-phosphate => 3-(Imidazol-4-yl)-2-oxopropyl phosphate. D-erythro-1-(Imidazol-4-yl)glycerol 3-phosphate <=> 3-(Imidazol-4-yl)-2-oxopropyl phosphate + H2O (R03457, EC 4.2.1.19). Catalysed by imidazoleglycerol-phosphate dehydratase: 125870807.
7. 3-(Imidazol-4-yl)-2-oxopropyl phosphate <=> L-Histidinol phosphate. L-Histidinol phosphate + 2-Oxoglutarate <=> 3-(Imidazol-4-yl)-2-oxopropyl phosphate + L-Glutamate (R03243, EC 2.6.1.9). Catalysed by histidinol-phosphate aminotransferase: 125845541, 125854984.
8. L-Histidinol phosphate => L-Histidinol. L-Histidinol phosphate + H2O <=> L-Histidinol + Orthophosphate (R03013, EC 3.1.3.15). Catalysed by inositol-phosphate phosphatase / L-galactose 1-phosphate phosphatase / histidinol-phosphatase: 125856179, 125873217.
9. L-Histidinol => L-Histidinal. L-Histidinol + NAD+ <=> L-Histidinal + NADH + H+ (R03012, EC 1.1.1.23). Catalysed by histidinol dehydrogenase: 125849379.
10. L-Histidinal => L-Histidine. L-Histidinal + H2O + NAD+ <=> L-Histidine + NADH + H+ (R01163, EC 1.1.1.23). Catalysed by histidinol dehydrogenase: 125849379.

Further reactions
  L-Glutamate + L-Cysteine => gamma-L-Glutamyl-L-cysteine. ATP + L-Glutamate + L-Cysteine <=> ADP + Orthophosphate + gamma-L-Glutamyl-L-cysteine (R00894, EC 6.3.2.2). Catalysed by glutamate---cysteine ligase: 125843306.
  Imidazole-4-acetaldehyde => Imidazole-4-acetate. Imidazole-4-acetaldehyde + NAD+ + H2O <=> Imidazole-4-acetate + NADH + H+ (R04065, EC 1.2.1.3). Catalysed by aldehyde dehydrogenase (NAD+): 125841532, 125849554, 125849557, 125860154, 125860893, 125862446, 125873135, 125874180; aldehyde dehydrogenase family 7 member A1: 125857478.
  Carnosine => beta-Alanyl-N(pi)-methyl-L-histidine. S-Adenosyl-L-methionine + Carnosine <=> S-Adenosyl-L-homocysteine + beta-Alanyl-N(pi)-methyl-L-histidine (R02144, EC 2.1.1.22). Catalysed by carnosine N-methyltransferase: 125868201.

Compounds on the reference map, across all species
L-Glutamate; 2-Oxoglutarate; L-Aspartate; L-Cysteine; 5-Phospho-alpha-D-ribose 1-diphosphate; L-Histidine; Carnosine; Histamine; N-Formimino-L-glutamate; gamma-L-Glutamyl-L-cysteine; Urocanate; L-Histidinol; N-Formyl-L-aspartate; N-Formyl-L-glutamate; L-Histidinol phosphate; N(pi)-Methyl-L-histidine; beta-Alanyl-N(pi)-methyl-L-histidine; 3-(Imidazol-4-yl)-2-oxopropyl phosphate; L-Histidinal; 1-(5-Phospho-D-ribosyl)-ATP; Phosphoribosyl-AMP; Imidazole-4-acetate; Imidazol-5-yl-pyruvate; N-Formimino-L-aspartate; 4-Imidazolone-5-propanoate; 1-(5-Phosphoribosyl)imidazole-4-acetate; D-erythro-1-(Imidazol-4-yl)glycerol 3-phosphate; 1-(5'-Phosphoribosyl)-5-amino-4-imidazolecarboxamide; 5-(5-Phospho-D-ribosylaminoformimino)-1-(5-phosphoribosyl)-imidazole-4-carboxamide; N-(5'-Phospho-D-1'-ribulosylformimino)-5-amino-1-(5''-phospho-D-ribosyl)-4-imidazolecarboxamide; N-Methylhistamine; Imidazole-4-acetaldehyde; (1-Ribosylimidazole)-4-acetate; 4-Imidazolone-5-acetate; 4-(beta-Acetylaminoethyl)imidazole; Hydantoin-5-propionate; Imidazole lactate; Ergothioneine; Thiourocanic acid; 4-Oxoglutaramate; Hercynine; Methylimidazole acetaldehyde; Methylimidazoleacetic acid; N-Carbamyl-L-glutamate; Isoglutamine; Formylisoglutamine; Dihydrourocanate; S-(Hercyn-2-yl)-L-cysteine S-oxide; gamma-L-Glutamyl-S-(hercyn-2-yl)-L-cysteine S-oxide

The pathway described above: Histidine metabolism - Solanum stenotomum
KEGG pathway sstn00340
Class: Metabolism > Amino acid metabolism

Modules complete in this genome
  Histidine biosynthesis, PRPP => histidine (M00026)

Related pathways
  Pentose phosphate pathway; Purine metabolism; Alanine, aspartate and glutamate metabolism
